Target: Or5k16
Organism: Rattus norvegicus (translated from human by orthology)
Evidence: text mining, prediction, high-throughput screens or automatic expansion of pathway diagrams; not curated as such by hand
Identifier: M0R9V0

Text-mined or predicted regulation:
Transcription factors without a cited paper, each regulates transcription of Or5k16: A0A8I5ZMQ8 [PAZAR, DoRothEA confidence D]